A KEGG organism pathway
Organism: Hydrogenobacter thermophilus (Prokaryotes > Bacteria > Aquificota > Hydrogenobacter)
The steps and any description are KEGG's general ones. This genome's genes are matched to them by orthology.

[Reactions]
Propanoyl-CoA <=> Propionyladenylate. Propionyladenylate + CoA <=> AMP + Propanoyl-CoA (R00926, EC 6.2.1.1). Catalysed by acetyl-CoA synthetase: Hydth_0078.
Propionyladenylate <=> Propanoate. ATP + Propanoate <=> Diphosphate + Propionyladenylate (R01354, EC 6.2.1.1). Catalysed by acetyl-CoA synthetase: Hydth_0078.
Propanoyl-CoA => 2-Oxobutanoate. 2 Oxidized ferredoxin + 2-Oxobutanoate + CoA <=> 2 Reduced ferredoxin + Propanoyl-CoA + CO2 + 2 H+ (R01199, EC 1.2.7.1). Catalysed by pyruvate ferredoxin oxidoreductase alpha subunit: Hydth_1541, Hydth_1087; pyruvate ferredoxin oxidoreductase beta subunit: Hydth_1088, Hydth_1540; pyruvate ferredoxin oxidoreductase delta subunit: Hydth_1090; pyruvate ferredoxin oxidoreductase gamma subunit: Hydth_1089, Hydth_1539.
Enzyme N6-(dihydrolipoyl)lysine => Enzyme N6-(lipoyl)lysine. Enzyme N6-(dihydrolipoyl)lysine + NAD+ <=> Enzyme N6-(lipoyl)lysine + NADH + H+ (R07618, EC 1.8.1.4). Catalysed by dihydrolipoyl dehydrogenase: Hydth_1201, Hydth_1484.
Propanoate <=> Propanoyl phosphate. ATP + Propanoate <=> ADP + Propanoyl phosphate (R01353, EC 2.7.2.1). Catalysed by acetate kinase: Hydth_0626.
Acetyl-CoA => Malonyl-CoA. ATP + Acetyl-CoA + HCO3- <=> ADP + Orthophosphate + Malonyl-CoA (R00742, EC 6.4.1.2). Catalysed by acetyl-CoA carboxylase, biotin carboxylase subunit: Hydth_1899; acetyl-CoA carboxylase carboxyl transferase subunit alpha: Hydth_0259; acetyl-CoA carboxylase carboxyl transferase subunit beta: Hydth_1611; acetyl-CoA carboxylase biotin carboxyl carrier protein: Hydth_1690.
Succinate <=> Succinyl-CoA. ATP + Succinate + CoA <=> ADP + Orthophosphate + Succinyl-CoA (R00405, EC 6.2.1.5). Catalysed by succinyl-CoA synthetase alpha subunit: Hydth_1874; succinyl-CoA synthetase beta subunit: Hydth_1875.

Name of this pathway: Propanoate metabolism - Hydrogenobacter thermophilus
KEGG pathway hte00640
Class: Metabolism > Carbohydrate metabolism
